Organism: Sphingomonas leidyi. Proteins placed by automatic annotation (unreviewed entries).

Sub-pathway: 7,8-dihydroneopterin triphosphate from GTP
Step 1 of 1: GTP cyclohydrolase I (EC 3.5.4.16). Genes: folE (FHR20_000723, A0A7X5ZU69)
  GTP + H2O = 7,8-dihydroneopterin 3'-triphosphate + formate + H(+) [RHEA:17473]

Pathway: 7,8-dihydroneopterin triphosphate biosynthesis (cofactor biosynthesis) in Sphingomonas leidyi.
